Roseitalea-porphyridii (paromita98/RECONSTRUCTION-OF-GENOME-SCALE-METABOLIC-MODEL): phosphopantothenate biosynthesis I
Organism: Roseitalea porphyridii
3 reactions and 1 gene.

reaction | equation | compartment | EC | gene rule | PMID
rxn02128_c0: ATP:pantothenate 4'-phosphotransferase | ATP + Pantetheine -> H+ + ADP + Phosphopantetheine | cytosol | 2.7.1.33 | NZ_CP036532_1_188269_189195 | -
rxn03047_c0: ATP:pantothenate 4'-phosphotransferase | ATP + N-Pantothenoylcysteine -> H+ + ADP + (R)-4'-Phosphopantothenoyl-L-cysteine | cytosol | 2.7.1.33 | NZ_CP036532_1_188269_189195 | -
rxn12510_c0: ATP:pantothenate 4'-phosphotransferase | ATP + PAN -> H+ + ADP + 4-phosphopantothenate | cytosol | 2.7.1.33 | NZ_CP036532_1_188269_189195 | -